A KEGG organism pathway
Organism: Nocardioides rotundus (Prokaryotes > Bacteria > Actinomycetota > Nocardioides)
The steps and any description are KEGG's general ones. This genome's genes are matched to them by orthology.
Only part of this genome's gene assignments is listed here.

## Reaction sequence 1
(1) 5-Phospho-alpha-D-ribose 1-diphosphate <=> 1-(5-Phospho-D-ribosyl)-ATP. 1-(5-Phospho-D-ribosyl)-ATP + Diphosphate <=> ATP + 5-Phospho-alpha-D-ribose 1-diphosphate (R01071, EC 2.4.2.17). Catalysed by ATP phosphoribosyltransferase: hisG (K8W59_07780).
(2) 1-(5-Phospho-D-ribosyl)-ATP => Phosphoribosyl-AMP. 1-(5-Phospho-D-ribosyl)-ATP + H2O <=> Phosphoribosyl-AMP + Diphosphate (R04035, EC 3.6.1.31). Catalysed by phosphoribosyl-ATP pyrophosphohydrolase: K8W59_07775.
(3) Phosphoribosyl-AMP => 5-(5-Phospho-D-ribosylaminoformimino)-1-(5-phosphoribosyl)-imidazole-4-carboxamide. Phosphoribosyl-AMP + H2O <=> 5-(5-Phospho-D-ribosylaminoformimino)-1-(5-phosphoribosyl)-imidazole-4-carboxamide (R04037, EC 3.5.4.19). Catalysed by phosphoribosyl-AMP cyclohydrolase: hisI (K8W59_10625).
(4) 5-(5-Phospho-D-ribosylaminoformimino)-1-(5-phosphoribosyl)-imidazole-4-carboxamide <=> N-(5'-Phospho-D-1'-ribulosylformimino)-5-amino-1-(5''-phospho-D-ribosyl)-4-imidazolecarboxamide (R04640, EC 5.3.1.16). Catalysed by phosphoribosyl isomerase A: priA (K8W59_05935).
(5) N-(5'-Phospho-D-1'-ribulosylformimino)-5-amino-1-(5''-phospho-D-ribosyl)-4-imidazolecarboxamide => D-erythro-1-(Imidazol-4-yl)glycerol 3-phosphate. N-(5'-Phospho-D-1'-ribulosylformimino)-5-amino-1-(5''-phospho-D-ribosyl)-4-imidazolecarboxamide + L-Glutamine <=> D-erythro-1-(Imidazol-4-yl)glycerol 3-phosphate + 1-(5'-Phosphoribosyl)-5-amino-4-imidazolecarboxamide + L-Glutamate (R04558, EC 4.3.2.10). Catalysed by imidazole glycerol-phosphate synthase subunit HisF: hisF (K8W59_05940); imidazole glycerol-phosphate synthase subunit HisH: hisH (K8W59_05930).
(6) D-erythro-1-(Imidazol-4-yl)glycerol 3-phosphate => 3-(Imidazol-4-yl)-2-oxopropyl phosphate. D-erythro-1-(Imidazol-4-yl)glycerol 3-phosphate <=> 3-(Imidazol-4-yl)-2-oxopropyl phosphate + H2O (R03457, EC 4.2.1.19). Catalysed by imidazoleglycerol-phosphate dehydratase: hisB (K8W59_05925).
(7) 3-(Imidazol-4-yl)-2-oxopropyl phosphate <=> L-Histidinol phosphate. L-Histidinol phosphate + 2-Oxoglutarate <=> 3-(Imidazol-4-yl)-2-oxopropyl phosphate + L-Glutamate (R03243, EC 2.6.1.9). Catalysed by histidinol-phosphate aminotransferase: hisC (K8W59_00945), K8W59_05920.
(8) L-Histidinol phosphate => L-Histidinol. L-Histidinol phosphate + H2O <=> L-Histidinol + Orthophosphate (R03013, EC 3.1.3.15). Catalysed by histidinol-phosphatase (PHP family): K8W59_08250; histidinol-phosphatase: K8W59_11520.
(9) L-Histidinol => L-Histidinal. L-Histidinol + NAD+ <=> L-Histidinal + NADH + H+ (R03012, EC 1.1.1.23). Catalysed by histidinol dehydrogenase: hisD (K8W59_05915).
(10) L-Histidinal => L-Histidine. L-Histidinal + H2O + NAD+ <=> L-Histidine + NADH + H+ (R01163, EC 1.1.1.23). Catalysed by histidinol dehydrogenase: hisD.

## Reaction sequence 2 (genes listed for only part of it)
(1) L-Histidine => Urocanate. L-Histidine <=> Urocanate + Ammonia (R01168, EC 4.3.1.3). Catalysed by histidine ammonia-lyase: hutH (K8W59_01490), K8W59_01550.
(2) Urocanate => 4-Imidazolone-5-propanoate. 4-Imidazolone-5-propanoate <=> Urocanate + H2O (R02914, EC 4.2.1.49). Catalysed by urocanate hydratase: hutU (K8W59_01495).
(3) 4-Imidazolone-5-propanoate => N-Formimino-L-glutamate. 4-Imidazolone-5-propanoate + H2O <=> N-Formimino-L-glutamate (R02288, EC 3.5.2.7). Catalysed by imidazolonepropionase: hutI (K8W59_01630).
(4) N-Formimino-L-glutamate => N-Formyl-L-glutamate. Reaction R02286.
(5) N-Formyl-L-glutamate => L-Glutamate. Reaction R00525.

The pathway described above: Histidine metabolism - Nocardioides rotundus
KEGG pathway nro00340
Class: Metabolism > Amino acid metabolism

## Modules complete in this genome
  Histidine biosynthesis, PRPP => histidine (M00026)
